One subsystem of cokagem C.okamuranus carotenoid curated, a genome-scale metabolic model of Cladosiphon okamuranus: 12 reactions and 30 genes.

1. alcohol dehydrogenase (NAD)
   ethanol + NAD+ <-> H+ + acetaldehyde + NADH  (cytosol)
   Genes: (g16254.t1) or (g13589.t1) or (g9445.t1) or (g13009.t1) or (g13009.t2) or (g7136.t1) or (g5329.t1)

2. acetaldehyde dehydrogenase (acetylating)
   acetaldehyde + CoA + NAD+ <-> acetyl-CoA + NADH + H+  (cytosol)
   Genes: (g13009.t1) or (g13009.t2)

3. citrate synthase
   acetyl-CoA + H2O + oxaloacetate -> citrate + CoA + H+  (cytosol)
   Genes: g16222.t1

4. aconitate hydratase
   citrate <-> cis-aconitate + H2O  (cytosol)
   Genes: (g7787.t1) or (g9421.t1)

5. cis-aconitate hydratase
   H2O + cis-aconitate <-> D-threo-isocitrate  (cytosol)
   Genes: (g7787.t1) or (g9421.t1)

6. isocitrate dehydrogenase
   D-threo-isocitrate + NADP+ <-> 2-oxoglutarate + CO2 + NADPH  (cytosol)
   Genes: g10656.t1

7. phosphate acetyltransferase
   acetyl-CoA + phosphate <-> CoA + acetyl phosphate  (cytosol)
   Genes: (g5940.t1) or (g5940.t2) or (g9593.t1)

8. fumarase C
   (S)-malate <-> fumarate + H2O  (cytosol)
   Genes: (g3749.t1) or (g15112.t1)

9. malate dehydrogenase
   NAD+ + (S)-malate <-> NADH + oxaloacetate + H+  (cytosol)
   Genes: (g12706.t1) or (g14471.t1) or (g9621.t1) or (g15514.t1) or (g16860.t1) or (g17236.t1)

10. phosphoenolpyruvate carboxylase
   hydrogencarbonate + phosphoenolpyruvate -> phosphate + oxaloacetate  (cytosol)
   Genes: g10306.t1

11. pyruvate kinase
   phosphoenolpyruvate + H+ + ADP -> pyruvate + ATP  (cytosol)
   Genes: (g5369.t1) or (g7969.t1) or (g14017.t1)

12. D-lactate dehydrogenase
   pyruvate + NADH + H+ -> (R)-lactate + NAD+  (cytosol)
   Genes: (g16496.t1) or (g16241.t1) or (g4727.t1) or (g12678.t1)

Subsystem: mixed acid fermentation